NAD biosynthesis in Geosporobacter ferrireducens IRF9

Genome GCF_001750685.1 (Clostridia); 8 of 9 orthologous groups present.

- NadA, Quinolinate synthase (COG0379; EC 2.5.1.72): Gferi_RS12960 (WP_069977127.1, 303 aa)
  iminosuccinate + dihydroxyacetone phosphate = quinolinate + phosphate + 2 H2O + H(+)
- NadC, Nicotinate-nucleotide pyrophosphorylase (COG0157; EC 2.4.2.19): Gferi_RS17960 (WP_069978929.1, 264 aa)
  nicotinate beta-D-ribonucleotide + CO2 + diphosphate = quinolinate + 5-phospho-alpha-D-ribose 1-diphosphate + 2 H(+)
- PncB, Nicotinate phosphoribosyltransferase (COG1488; EC 6.3.4.21): Gferi_RS26145 (WP_069981038.1, 344 aa)
  5-phospho-alpha-D-ribose 1-diphosphate + nicotinate + ATP + H2O = nicotinate beta-D-ribonucleotide + ADP + phosphate + diphosphate
- NadD, Nicotinate mononucleotide adenylyltransferase (COG1057; EC 2.7.7.18): Gferi_RS06520 (WP_069974815.1, 1635 aa), Gferi_RS18000 (WP_069978942.1, 211 aa), Gferi_RS26390 (WP_156782496.1, 217 aa)
  nicotinate beta-D-ribonucleotide + ATP + H(+) = deamido-NAD(+) + diphosphate
- NadE, NAD+ synthase (COG0171; EC 6.3.1.5): Gferi_RS02695 (WP_069974175.1, 251 aa)
  deamido-NAD(+) + NH4(+) + ATP = AMP + diphosphate + NAD(+) + H(+)
- NadR, Nicotinamide mononucleotide adenylyltransferase (COG1056; EC 2.7.7.1): Gferi_RS05165 (WP_069974566.1, 342 aa)
  beta-nicotinamide D-ribonucleotide + ATP + H(+) = diphosphate + NAD(+)
- PncC, Nicotinamide mononucleotide deamidase (COG1546; EC 3.5.1.42): Gferi_RS00635 (WP_069973772.1, 409 aa)
  beta-nicotinamide D-ribonucleotide + H2O = nicotinate beta-D-ribonucleotide + NH4(+)
- NadR3, Ribosylnicotinamide kinase (COG3172; EC 2.7.1.22): Gferi_RS05165 (WP_069974566.1, 342 aa)
  beta-nicotinamide D-riboside + ATP = beta-nicotinamide D-ribonucleotide + ADP + H(+)
Not found in this genome: NadB (COG0029)
